Organism: Marinithermus hydrothermalis DSM 14884, genome GCF_000195335.1 (Deinococcota); 4 of 9 orthologous groups of one pathway present.

- LpxA, Acyl-[acyl carrier protein]--UDP-N-acetylglucosamine O-acyltransferase (COG1043; EC 2.3.1.129): MARKY_RS01750 (WP_013703153.1, 252 aa)
- LpxC, UDP-3-O-acyl-N-acetylglucosamine deacetylase (COG0774; EC 3.5.1.108): MARKY_RS01735 (WP_013703150.1, 254 aa)
- LpxD, UDP-3-O-[3-hydroxymyristoyl] glucosamine N-acyltransferase (COG1044; EC 2.3.1.191): MARKY_RS01730 (WP_013703149.1, 327 aa)
- LpxB, Lipid A disaccharide synthetase (COG0763; EC 2.4.1.182): MARKY_RS01755 (WP_013703154.1, 391 aa)
Not found in this genome: LpxK (COG1663), KdsA (COG2877), KdsB (COG1212), KdtA (COG1519), LpxP (COG1560)

Pathway or system: Lipid A biosynthesis.
